MapMan bin: Phytohormone action > signalling peptides > CRP (cysteine-rich-peptide) category > RALF/RALFL-peptide activity
Species: Davidia involucrata
Database: MapMan bin assignment (PLAZA 5.0)
Identifier: 11.10.2.4
Parent bin: Phytohormone action > signalling peptides > CRP (cysteine-rich-peptide) category
Child terms with annotated genes: Phytohormone action > signalling peptides > CRP (cysteine-rich-peptide) category > RALF/RALFL-peptide activity > RALF/RALFL-precursor polypeptide (13); Phytohormone action > signalling peptides > CRP (cysteine-rich-peptide) category > RALF/RALFL-peptide activity > RALF-peptide receptor (CrRLK1L) (19); Phytohormone action > signalling peptides > CRP (cysteine-rich-peptide) category > RALF/RALFL-peptide activity > receptor CrRLK1L chaperone (LLG) (2)

Phytohormone action > signalling peptides > CRP (cysteine-rich-peptide) category > RALF/RALFL-peptide activity > RALF/RALFL-precursor polypeptide (13):
- Dinv05824
- Dinv20184
- Dinv44382
- Dinv19718
- Dinv30805
- Dinv40341
- Dinv39838
- Dinv40573
- Dinv17323
- Dinv38165
- Dinv29994
- Dinv29741
- Dinv27197

Phytohormone action > signalling peptides > CRP (cysteine-rich-peptide) category > RALF/RALFL-peptide activity > RALF-peptide receptor (CrRLK1L) (19):
- Dinv00750
- Dinv04735
- Dinv08332
- Dinv15588
- Dinv15596
- Dinv16743
- Dinv16960
- Dinv20129
- Dinv25357
- Dinv30041
- Dinv31392
- Dinv33839
- Dinv33841
- Dinv33850
- Dinv34921
- Dinv34922
- Dinv34927
- Dinv35246
- Dinv38183

Phytohormone action > signalling peptides > CRP (cysteine-rich-peptide) category > RALF/RALFL-peptide activity > receptor CrRLK1L chaperone (LLG) (2):
- Dinv19647
- Dinv26421
